Nr2c1
Organism: Rattus norvegicus (translated from human by orthology)
Identifier: Q8VIJ4
Protein name: Nuclear receptor subfamily 2 group C member 1

Regulation collected from pathway and interaction resources:
1. Mapk1 inhibits Nr2c1 [SIGNOR; PMID 19204783]
2. Signalling regulators without a cited paper, each activates Nr2c1: Lta, Tnfsf14 [KEGG]
3. Phosphorylation at Thr210 by Mapk1 [PhosphoSite]
4. Binding partners, no direction known: Hdac3 [HINT, HPRD, Lit-BM-17; PMID 11463856, 12943985, 14521922, 19204783, 21670149]; Hdac4 [HINT, HPRD; PMID 11463856, 12943985]